Target: CIC
Organism: Homo sapiens
Evidence: text mining, prediction, high-throughput screens or automatic expansion of pathway diagrams; not curated as such by hand
Identifier: Q96RK0
Protein name: Protein capicua homolog

Text-mined or predicted regulation:
CDK1 (Cyclin-dependent kinase 1) acts on CIC [NetworKIN; PMID 17570479]
GSK3B (Glycogen synthase kinase-3 beta) acts on CIC [NetworKIN; PMID 17570479]
MAPK8 (Mitogen-activated protein kinase 8) acts on CIC [NetworKIN; PMID 17570479]
SRC (Proto-oncogene tyrosine-protein kinase Src) acts on CIC [Sparser; PMID 32029440]
NCOR2 (Nuclear receptor corepressor 2) induces transcription of CIC [ExTRI; PMID 23370576]
Transcription factors without a cited paper, each regulates transcription of CIC: ARID2, ATF1, ATF3, ATF7, BCL6, BHLHE40, CEBPD, CEBPZ, CREB1, CREM, CTCFL, CUX1, CXXC4, E2F1, E2F6, E2F7, EBF1, ELF1, FLI1, FOXK1, FOXK2, FOXP2, HMGN3, IRF2, IRF3, JUN, KDM5B, KLF1, KLF13, KLF4, KLF5, KLF9, MAF, MAX, MAZ, MBD3, MXI1, MYC, MYCN, MYNN, NEUROD1, NFE2, NFE2L2, NFKB1, NFYA, NFYB, NR2F1, PAX5, PBX3, RFX5, SIX5, SMAD1, SMAD5, SNAI2, SOX9, SP2, SP4, SRF, STAT3, TBP, TFAP2A, THAP1, TP63, USF1, YY1, ZEB1, ZKSCAN1, ZNF143, ZNF207, ZNF639, ZNF750 [ReMap, DoRothEA confidence D]; ARID3A, RARA [ARACNe-GTEx, ReMap, DoRothEA confidence C]; CTCF, ESR1, FOS, FOXA1, MITF, STAT1, TFAP2C [PAZAR, DoRothEA confidence D]; E2F4, EGR1, ETS1, TP53 [PAZAR, ReMap, DoRothEA confidence B]; NRF1 [JASPAR, ReMap, DoRothEA confidence C]; ZBTB7A, ZNF263 [HOCOMOCO, ReMap, DoRothEA confidence C]
Phosphorylation at Ser1382 by CDK2 [KEA; PMID 17570479]; GSK3B [KEA; PMID 17570479]; MAPK8 [KEA; PMID 17570479]
Phosphorylation at Ser1397 by RPS6KA3 [KEA; PMID 17570479]
Phosphorylation at Ser1409 by CDK1 [KEA; PMID 17570479]; GSK3B [KEA; PMID 17570479]; MAPK8 [KEA; PMID 17570479]
Phosphorylation at Tyr1455 by SRC [Sparser; PMID 32029440]